Cysteine Metabolism in Leptolyngbya boryana dg5
Subsystem of EMBL GEMs Leptolyngbya boryana dg5, a genome-scale metabolic model of Leptolyngbya boryana dg5. It holds 11 reactions and 17 genes.
The model file names no subsystems; reactions are grouped by the subsystem or pathway that their identifiers have in BiGG, VMH, KEGG or MetaCyc, so a group may be only a fragment of its pathway.

1. Alanyl aminopeptidase (cys-gly), EC 3.4.13.18
   Cys-Gly + H2O -> L-Cysteine + Glycine  (cytosol)
   Genes: WP_017289255.1 or WP_017289626.1 or WP_086370997.1

2. Cysteine synthase  Thiosulfate, EC 2.5.1.47, 2.5.1.49, 4.2.99.8
   O-Acetyl-L-serine + Reduced thioredoxin + Thiosulfate <-> Acetate + L-Cysteine + H+ + Sulfite + Oxidized thioredoxin  (cytosol)

3. Cysteine desulfurase
   L-Cysteine -> L-Alanine + Sulfur  (cytosol)
   Genes: WP_017289626.1

4. Cysteine transaminase, EC 2.6.1.3
   2-Oxoglutarate + L-Cysteine <-> L-Glutamate + Mercaptopyruvate  (cytosol)
   Genes: WP_017290967.1

5. Sulfate adenyltransferase, EC 2.7.7.4
   ATP + GTP + H2O + Sulfate -> Adenosine 5'-phosphosulfate + GDP + Phosphate + Diphosphate  (cytosol)
   Genes: WP_017288041.1

6. Adenylyl-sulfate kinase, EC 2.7.1.25
   Adenosine 5'-phosphosulfate + ATP -> ADP + H+ + 3'-Phosphoadenylyl sulfate  (cytosol)
   Genes: WP_017288803.1

7. Phosphoadenylyl-sulfate reductase (thioredoxin), EC 1.8.4.8
   3'-Phosphoadenylyl sulfate + Reduced thioredoxin -> 2 H+ + Adenosine 3',5'-bisphosphate + Sulfite + Oxidized thioredoxin  (cytosol)
   Genes: WP_017286948.1

8. 3',5'-bisphosphate nucleotidase, EC 3.1.3.7
   H2O + Adenosine 3',5'-bisphosphate -> AMP + Phosphate  (cytosol)
   Genes: WP_017285870.1 or WP_017290265.1

9. Phosphoadenylyl-sulfate reductase (glutaredoxin), EC 1.8.4.8
   Glutaredoxin (reduced) + 3'-Phosphoadenylyl sulfate -> Glutaredoxin (oxidized) + 2 H+ + Adenosine 3',5'-bisphosphate + Sulfite  (cytosol)
   Genes: WP_017286135.1 or WP_017289186.1

10. Serine O-acetyltransferase, EC 2.3.1.30
   Acetyl-CoA + L-Serine <-> O-Acetyl-L-serine + CoA  (cytosol)
   Genes: WP_017285866.1 or WP_017288687.1 or WP_017290240.1

11. Cysteine synthase, EC 2.5.1.65
   O-Acetyl-L-serine + Hydrogen sulfide -> Acetate + L-Cysteine + H+  (cytosol)
   Genes: WP_017287293.1 or WP_017288755.1 or WP_017290774.1

Genes: WP_017288803.1, WP_017289255.1, WP_017289626.1, WP_086370997.1, WP_017285870.1, WP_017290265.1, WP_017287293.1, WP_017288755.1, WP_017290774.1, WP_017290967.1, WP_017286948.1, WP_017286135.1, WP_017289186.1, WP_017288041.1, WP_017285866.1, WP_017288687.1, WP_017290240.1